Pyridoxal 5'-phosphate salvage in Nostocoides japonicum T1-X7

Class: Cofactor metabolism. Proteins placed by automatic annotation (unreviewed entries).

Sub-pathway: pyridoxal 5'-phosphate from pyridoxal
Step 1 of 1: pyridoxal kinase (EC 2.7.1.35). Genes: pdxY (BN12_730005, A0A077M7G0)
  pyridoxal + ATP = pyridoxal 5'-phosphate + ADP + H(+) [RHEA:10224]
